# Nutrient uptake > metal homeostasis > iron > chelation-based strategy uptake

Organism: Brachypodium distachyon
Source: MapMan bin assignment (PLAZA 5.0)

Nutrient uptake > metal homeostasis > iron > chelation-based strategy uptake > phytosiderophore biosynthesis (12):
Bradi3g21042, LOC100822873, LOC100823408, LOC100823703, LOC100826723, LOC100828934, LOC100829217, LOC100831280, LOC100831451, LOC100832895, LOC100834289, LOC100845767

Nutrient uptake > metal homeostasis > iron > chelation-based strategy uptake > ferric cation-chelator transporter (YSL) (20):
LOC100827744, LOC100846694, Bradi3g49492, LOC100839579, LOC100839874, LOC100826617, LOC100827444, YS1B, LOC100843151, LOC100828262, LOC100830952, LOC100836406, LOC100837882, LOC100824588, YSL9, LOC100837588, LOC100840173, YS1A, LOC100821226, LOC100826404

Identifier: 25.4.2.2
Parent bin: Nutrient uptake > metal homeostasis > iron
Child terms with annotated genes: Nutrient uptake > metal homeostasis > iron > chelation-based strategy uptake > phytosiderophore biosynthesis (12); Nutrient uptake > metal homeostasis > iron > chelation-based strategy uptake > ferric cation-chelator transporter (YSL) (20)
